Pyridoxal 5'-phosphate salvage in Actinomadura bangladeshensis

Class: Cofactor metabolism. Proteins placed by automatic annotation (unreviewed entries).

Sub-pathway: pyridoxal 5'-phosphate from pyridoxine 5'-phosphate
Step 1 of 1: pyridoxal 5'-phosphate synthase (EC 1.4.3.5). Genes: pdxH (E1284_16125, A0A4R4P4Z5)
  pyridoxine 5'-phosphate + O2 = pyridoxal 5'-phosphate + H2O2 [RHEA:15149]
  pyridoxamine 5'-phosphate + O2 + H2O = pyridoxal 5'-phosphate + H2O2 + NH4(+) [RHEA:15817]
